Siroheme biosynthesis in Streptomyces pactum

Class: Porphyrin-containing compound metabolism. Proteins placed by automatic annotation (unreviewed entries).

Sub-pathway: sirohydrochlorin from precorrin-2
Step 1 of 1: precorrin-2 dehydrogenase (EC 1.3.1.76). Genes: B1H29_29810 (A0A1S6JFI8)
  precorrin-2 + NAD(+) = sirohydrochlorin + NADH + 2 H(+) [RHEA:15613]
